CRISPR-Cas system in Proteiniclasticum QWL-01

Genome GCF_029590275.1 (Clostridia); 7 of 46 orthologous groups present.

- Cas3, CRISPR-Cas type I system-associated endonuclease/helicase Cas3 (COG1203): P6M73_RS16375 (WP_277854081.1, 914 aa)
- Cas1, CRISPR-Cas system-associated integrase Cas1 (COG1518): P6M73_RS16345 (WP_277854076.1, 323 aa)
- Cas5, CRISPR/Cas system-associated protein Cas5, RAMP superfamily (COG1688): P6M73_RS16355 (WP_277854077.1, 234 aa)
- Csa3, CRISPR-associated protein Csa3, CARF domain (COG3415): P6M73_RS02965 (WP_277854665.1, 98 aa), P6M73_RS03670 (WP_277852687.1, 347 aa), P6M73_RS03680 (WP_277854778.1, 153 aa), P6M73_RS04395 (WP_277854901.1, 379 aa), P6M73_RS06520 (WP_277854088.1, 347 aa), P6M73_RS10770 (WP_277853059.1, 347 aa), P6M73_RS12455 (WP_277853369.1, 153 aa), P6M73_RS15485 (WP_277853915.1, 347 aa)
- Cas6e, CRISPR-Cas system endoribonuclease Cas6e, RAMP superfamily (COG5934): P6M73_RS16360 (WP_277854078.1, 367 aa)
- Cas8e, CRISPR-Cas system type I-E effector complex large subunit Cas8e (COG5942): P6M73_RS16370 (WP_277854080.1, 541 aa)
- Cse2gr11, CRISPR-Cas system type I-E effector complex small subunit Cse2 (COG5949): P6M73_RS16365 (WP_277854079.1, 203 aa)
Not found in this genome: Csm5 (COG1332), Cmr4 (COG1336), Csm3 (COG1337), Cas2 (COG1343), Cas10 (COG1353), Cmr1 (COG1367), Csm2 (COG1421), Cas4 (COG1468), Csx1 (COG1517), Csm4 (COG1567), Cas6 (COG1583), Cmr6 (COG1604), Cmr3 (COG1769), Cas7 (COG1857), Cas3 (COG2254), Cmr5 (COG3337), Cas9 (COG3513), Cas7 (COG3649), Csm6 (COG4006), Cas4 (COG4343), Cas6a (COG5551), Cas10d (COG5930), Cas12a (COG5931), Cas3f (COG5932), Cas5f (COG5933), Cas6f (COG5935), Cas7f (COG5936), Cas8a4 (COG5937), Cas8b1 (COG5938), Cas8b2 (COG5939), Cas8b3 (COG5940), Cas8c (COG5941), Cas8f (COG5943), Cas8g1 (COG5944), Csb1gr7 (COG5945), Csb5gr5 (COG5946), Csc1gr5 (COG5947), Csc2gr7 (COG5948), Csx10gr5 (COG5950)
